Organism: Prochlorococcus marinus str. MIT 9211. Proteins placed by automatic annotation (unreviewed entries).

Sub-pathway: CDP-diacylglycerol from sn-glycerol 3-phosphate
Step 3 of 3: phosphatidate cytidylyltransferase (EC 2.7.7.41). Genes: cdsA (P9211_11011, A9BB20)
  a 1,2-diacyl-sn-glycero-3-phosphate + CTP + H(+) = a CDP-1,2-diacyl-sn-glycerol + diphosphate [RHEA:16229]

Pathway: CDP-diacylglycerol biosynthesis (phospholipid metabolism) in Prochlorococcus marinus str. MIT 9211.
